Organism: Salvia bowleyana
Source: MapMan bin assignment (PLAZA 5.0)

Genes assigned to this bin (1):
- SalBow4G3225

MapMan bin: RNA processing > organelle machinery > RNA modification > rRNA methylation > rRNA methyltransferase (CMAL)
Identifier: 16.11.3.2.1
Parent bin: RNA processing > organelle machinery > RNA modification > rRNA methylation
